AGORA2 Advenella mimigardefordensis DPN7: Benzoate degradation
Organism: Advenella mimigardefordensis DPN7
7 reactions and 11 genes.

- Muconolactone <-> 5-Oxo-4,5-dihydrofuran-2-acetate in the cytosol. 2-Oxo-2,5-dihydrofuran-5-acetate delta3-delat2-isomerase (EC 5.3.3.4), encoded by MIM_RS16235. MetaNetX MNXR3657.
- 5-Oxo-4,5-dihydrofuran-2-acetate + H2O -> 3-Oxoadipate + H+ in the cytosol. 3-oxoadipate enol-lactone hydrolase (EC 3.1.1.24), encoded by MIM_RS01260. MetaNetX MNXR4008.
- Protocatechuate + O2 -> 3-Carboxy-cis,cis-muconate + 2 H+ in the cytosol. protocatechuate 3,4-dioxygenase (EC 1.13.11.3), encoded by MIM_RS18965 or MIM_RS18970. MetaNetX MNXR4119.
- 2-Carboxy-2,5-dihydro-5-oxofuran-2-acetate <-> 3-Carboxy-cis,cis-muconate + H+ in the cytosol. 2-Carboxy-2,5-dihydro-5-oxofuran-2-acetate lyase (decyclizing) (EC 5.5.1.2), encoded by MIM_RS18980. MetaNetX MNXR3655.
- Catechol + O2 -> cis,cis-Muconate + H+ in the cytosol. catechol 1,2-dioxygenase (EC 1.13.11.1), encoded by MIM_RS16590. MetaNetX MNXR1048.
- cis,cis-Muconate + H+ <-> mucolactone in the cytosol. muconate cycloisomerase (EC 5.5.1.1), encoded by MIM_RS06760 or MIM_RS04085 or MIM_RS16230. MetaNetX MNXR3656.
- 2-Carboxy-2,5-dihydro-5-oxofuran-2-acetate + H+ -> 5-Oxo-4,5-dihydrofuran-2-acetate + CO2 in the cytosol. 4-carboxymuconolactone decarboxylase (EC 4.1.1.44), encoded by MIM_RS18840 or MIM_RS02175. MetaNetX MNXR228.